Organism: Blastopirellula marina DSM 3645. Proteins placed by automatic annotation (unreviewed entries).

Other members. Genes: DSM3645_21397 (A3ZR73)

Pathway: osmoregulated periplasmic glucan (OPG) biosynthesis (glycan metabolism) in Blastopirellula marina DSM 3645.
